Pathway: Pathways of neurodegeneration - multiple diseases - Budorcas taxicolor (takin) (part 2 of 2)
KEGG pathway btax05022
Organism: Budorcas taxicolor (takin) (Eukaryotes > Animals > Mammals > Artiodactyla)
The steps and any description are KEGG's general ones. This genome's genes are matched to them by orthology.

Genes
* NDUFA2 (128050721): NADH dehydrogenase [ubiquinone] 1 alpha subcomplex subunit 2 [K03946]
* 128046973: NADH dehydrogenase (ubiquinone) 1 alpha subcomplex subunit 3 [K03947]
* NDUFA3 (128063056): NADH dehydrogenase [ubiquinone] 1 alpha subcomplex subunit 3 [K03947]
* COXFA4 (128046696): cytochrome c oxidase subunit NDUFA4 [K03948]
* COXFA4L2 (128048621): NADH dehydrogenase [ubiquinone] 1 alpha subcomplex subunit 4-like 2 [K03948]
* NDUFA5 (128046403): NADH dehydrogenase [ubiquinone] 1 alpha subcomplex subunit 5 [K03949]
* NDUFA6 (128048517): NADH dehydrogenase [ubiquinone] 1 alpha subcomplex subunit 6 [K03950]
* NDUFA7 (128051330): NADH dehydrogenase [ubiquinone] 1 alpha subcomplex subunit 7 [K03951]
* NDUFA8 (128056168): NADH dehydrogenase [ubiquinone] 1 alpha subcomplex subunit 8 [K03952]
* NDUFA9 (128047836): NADH dehydrogenase [ubiquinone] 1 alpha subcomplex subunit 9, mitochondrial [K03953]
* NDUFA10 (128044635): NADH dehydrogenase [ubiquinone] 1 alpha subcomplex subunit 10, mitochondrial [K03954]
* NDUFAB1 (128043191): acyl carrier protein, mitochondrial [K03955]
* NDUFA11 (128051437): NADH dehydrogenase [ubiquinone] 1 alpha subcomplex subunit 11 [K03956]
* NDUFB1 (128066874): NADH dehydrogenase [ubiquinone] 1 beta subcomplex subunit 1 [K03957]
* NDUFB2 (128046972): NADH dehydrogenase [ubiquinone] 1 beta subcomplex subunit 2, mitochondrial [K03958]
* NDUFB3 (128067868): NADH dehydrogenase [ubiquinone] 1 beta subcomplex subunit 3 isoform X1 [K03959]
* NDUFB4 (128053787): NADH dehydrogenase [ubiquinone] 1 beta subcomplex subunit 4 [K03960]
* NDUFB5 (128046653): NADH dehydrogenase [ubiquinone] 1 beta subcomplex subunit 5, mitochondrial [K03961]
* NDUFB6 (128052403): NADH dehydrogenase [ubiquinone] 1 beta subcomplex subunit 6 [K03962]
* NDUFB7 (128051202): NADH dehydrogenase [ubiquinone] 1 beta subcomplex subunit 7 [K03963]
* NDUFB8 (128067819): NADH dehydrogenase [ubiquinone] 1 beta subcomplex subunit 8, mitochondrial [K03964]
* NDUFB9 (128059268): NADH dehydrogenase [ubiquinone] 1 beta subcomplex subunit 9 [K03965]
* NDUFB10 (128043200): NADH dehydrogenase [ubiquinone] 1 beta subcomplex subunit 10 [K03966]
* NDUFC1 (128062454): NADH dehydrogenase [ubiquinone] 1 subunit C1, mitochondrial [K03967]
* NDUFC2 (128068963): NADH dehydrogenase [ubiquinone] 1 subunit C2 [K03968]
* CHRM1 (128068993): muscarinic acetylcholine receptor M1 [K04129]
* CHRM3 (128048297): muscarinic acetylcholine receptor M3 [K04131]
* CHRM5 (128054467): muscarinic acetylcholine receptor M5 [K04133]
* GPR37 (128047006): prosaposin receptor [K04243]
* PPP3CB (128047312): serine/threonine-protein phosphatase 2B catalytic subunit beta isoform [K04348; EC 3.1.3.16]
* PPP3CA (128049447): protein phosphatase 3 catalytic subunit alpha isoform X1 [K04348; EC 3.1.3.16]
* PPP3CC (128052144): serine/threonine-protein phosphatase 2B catalytic subunit gamma isoform isoform X1 [K04348; EC 3.1.3.16]
* BDNF (128060339): brain-derived neurotrophic factor [K04355]
* BRAF (128046969): serine/threonine-protein kinase B-raf isoform X1 [K04365; EC 2.7.11.1]
* RAF1 (128043403): RAF proto-oncogene serine/threonine-protein kinase isoform X1 [K04366; EC 2.7.11.1]
* MAP2K1 (128054045): dual specificity mitogen-activated protein kinase kinase 1 [K04368; EC 2.7.12.2]
* MAP2K2 (128050664): dual specificity mitogen-activated protein kinase kinase 2 [K04369; EC 2.7.12.2]
* MAPK3 (128043958): mitogen-activated protein kinase 3 [K04371; EC 2.7.11.24]
* MAPK1 (128062160): mitogen-activated protein kinase 1 [K04371; EC 2.7.11.24]
* ATF4 (128047885): cyclic AMP-dependent transcription factor ATF-4 [K04374]
* 128048350: cyclic AMP-dependent transcription factor ATF-4 [K04374]
* MAPT (128064960): microtubule-associated protein tau isoform X1 [K04380]
* IL1A (128056679): interleukin-1 alpha [K04383]
* AXIN2 (128065073): axin-2 [K04385]
* FASLG (128061812): tumor necrosis factor ligand superfamily member 6 [K04389]
* FAS (128067871): tumor necrosis factor receptor superfamily member 6 [K04390]
* RAC1 (128043471): ras-related C3 botulinum toxin substrate 1 [K04392]
* CASP7 (128067718): caspase-7 isoform X1 [K04397; EC 3.4.22.60]
* CASP8 (128064775): caspase-8 [K04398; EC 3.4.22.61]
* CASP9 (128061241): caspase-9 [K04399; EC 3.4.22.62]
* MAP3K10 (128063002): mitogen-activated protein kinase kinase kinase 10 [K04418; EC 2.7.11.25]
* MAP3K5 (128053214): mitogen-activated protein kinase kinase kinase 5 [K04426; EC 2.7.11.25]
* MAP2K7 (128050697): dual specificity mitogen-activated protein kinase kinase 7 isoform X1 [K04431; EC 2.7.12.2]
* MAP2K3 (128064641): dual specificity mitogen-activated protein kinase kinase 3 isoform X1 [K04432; EC 2.7.12.2]
* MAP2K6 (128065178): dual specificity mitogen-activated protein kinase kinase 6 isoform X1 [K04433; EC 2.7.12.2]
* MAPK8 (128047244): mitogen-activated protein kinase 8 isoform X1 [K04440; EC 2.7.11.24]
* MAPK10 (128049619): mitogen-activated protein kinase 10 [K04440; EC 2.7.11.24]
* MAPK9 (128051495): mitogen-activated protein kinase 9 isoform X1 [K04440; EC 2.7.11.24]
* MAPK11 (128047426): mitogen-activated protein kinase 11 [K04441; EC 2.7.11.24]
* MAPK12 (128048391): mitogen-activated protein kinase 12 [K04441; EC 2.7.11.24]
* MAPK14 (128055294): mitogen-activated protein kinase 14 [K04441; EC 2.7.11.24]
* MAPK13 (128055801): mitogen-activated protein kinase 13 [K04441; EC 2.7.11.24]
* DDIT3 (128047285): DNA damage-inducible transcript 3 protein [K04452]
* PSEN1 (128053976): presenilin-1 [K04505; EC 3.4.23.-]
* CAMK2B (128047085): calcium/calmodulin-dependent protein kinase type II subunit beta isoform X1 [K04515; EC 2.7.11.17]
* CAMK2G (128047602): calcium/calmodulin-dependent protein kinase type II subunit gamma isoform X1 [K04515; EC 2.7.11.17]
* CAMK2D (128049625): calcium/calmodulin-dependent protein kinase type II subunit delta isoform X1 [K04515; EC 2.7.11.17]
* CAMK2A (128050399): calcium/calmodulin-dependent protein kinase type II subunit alpha [K04515; EC 2.7.11.17]
* IL1B (128056569): interleukin-1 beta [K04519]
* APP (128055528): amyloid-beta precursor protein isoform X1 [K04520]
* PSEN2 (128061239): presenilin-2 isoform X1 [K04522; EC 3.4.23.-]
* SNCA (128049903): alpha-synuclein [K04528]
* HTT (128049460): huntingtin [K04533]
* 128053055: LOW QUALITY PROTEIN: ubiquitin-conjugating enzyme E2 L3-like [K04552; EC 2.3.2.23]
* UBE2L3 (128062507): ubiquitin-conjugating enzyme E2 L3 [K04552; EC 2.3.2.23]
* UBE2L6 (128060632): ubiquitin\/ISG15-conjugating enzyme E2 L6 [K04553; EC 2.3.2.23]
* UBE2J2 (128061410): ubiquitin-conjugating enzyme E2 J2 [K04554; EC 2.3.2.23]
* UBE2G2 (128050074): ubiquitin-conjugating enzyme E2 G2 isoform X1 [K04555; EC 2.3.2.23]
* PRKN (128053056): E3 ubiquitin-protein ligase parkin isoform X1 [K04556; EC 2.3.2.31]
* SEPTIN5 (128062048): septin-5 [K04557]
* SNCAIP (128051183): synphilin-1 [K04558]
* HIP1 (128064529): huntingtin-interacting protein 1 isoform X1 [K04559]
* STX1A (128062050): syntaxin-1A [K04560]
* SOD1 (128045681): superoxide dismutase [Cu-Zn] [K04565; EC 1.15.1.1]
* CCS (128068714): copper chaperone for superoxide dismutase [K04569]
* BCL2L1 (128058470): bcl-2-like protein 1 [K04570]
* 128059210: LOW QUALITY PROTEIN: bcl-2-like protein 1 [K04570]
* NEFL (128052732): neurofilament light polypeptide [K04572]
* NEFM (128052754): neurofilament medium polypeptide [K04573]
* NEFH (128062575): neurofilament heavy polypeptide [K04574]
* ALS2 (128043867): alsin isoform X1 [K04575]
* GRM1 (128053357): metabotropic glutamate receptor 1 [K04603]
* GRM5 (128068942): metabotropic glutamate receptor 5 [K04604]
* GNAQ (128052307): guanine nucleotide-binding protein G(q) subunit alpha [K04634]
* IFT57 (128050829): intraflagellar transport protein 57 [K04638]
* HAP1 (128065441): LOW QUALITY PROTEIN: huntingtin-associated protein 1 [K04647]
* DCTN1 (128056802): dynactin subunit 1 isoform X1 [K04648]
* BID (128047923): BH3-interacting domain death agonist [K04726]
* RELA (128068546): transcription factor p65 [K04735]
* 128066803: nicotinic acetylcholine receptor alpha-7 [K04809]
* CACNA1B (128055241): voltage-dependent N-type calcium channel subunit alpha-1B [K04849]
* CACNA1C (128048945): voltage-dependent L-type calcium channel subunit alpha-1C [K04850]
* CACNA1D (128052044): voltage-dependent L-type calcium channel subunit alpha-1D [K04851]
* CACNA1F (128070004): voltage-dependent L-type calcium channel subunit alpha-1F [K04853]
* CACNA1S (128061188): voltage-dependent L-type calcium channel subunit alpha-1S isoform X1 [K04857]
* ITPR1 (128046429): inositol 1,4,5-trisphosphate receptor type 1 [K04958]
* ITPR2 (128048527): inositol 1,4,5-trisphosphate receptor type 2 [K04959]
* ITPR3 (128056281): inositol 1,4,5-trisphosphate receptor type 3 [K04960]
* RYR1 (128063697): ryanodine receptor 1 isoform X1 [K04961]
* RYR2 (128048064): ryanodine receptor 2 [K04962]
* RYR3 (128054439): ryanodine receptor 3 [K04963]
* TRPC3 (128062366): short transient receptor potential channel 3 [K04966]
* SLC6A3 (128066092): solute carrier family 6 (neurotransmitter transporter, dopamine) member 3 [K05036]
* TNFRSF1B (128061416): tumor necrosis factor receptor superfamily member 1B [K05141]
* GRIA1 (128050386): glutamate receptor 1 [K05197]
* GRIA2 (128062005): glutamate receptor 2 [K05198]
* GRIA3 (128069759): glutamate receptor 3 [K05199]
* GRIA4 (128060086): glutamate receptor 4 [K05200]
* GRIN1 (128055110): glutamate receptor ionotropic, NMDA 1 [K05208]
* GRIN2A (128071087): glutamate receptor ionotropic, NMDA 2A [K05209]
* GRIN2B (128047858): glutamate receptor ionotropic, NMDA 2B [K05210]
* GRIN2C (128065196): glutamate receptor ionotropic, NMDA 2C [K05211]
* GRIN2D (128063420): glutamate receptor ionotropic, NMDA 2D [K05212]
* IL6 (128046952): interleukin-6 [K05405]
* TBK1 (128047841): serine/threonine-protein kinase TBK1 [K05410; EC 2.7.11.10]
* CSF1 (128044745): macrophage colony-stimulating factor 1 [K05453]
* UCHL1 (128049637): ubiquitin carboxyl-terminal hydrolase isozyme L1 isoform X1 [K05611; EC 3.4.19.12]
* PRNP (128058006): major prion protein [K05634]
* PARK7 (128061497): Parkinson disease protein 7 [K05687; EC 3.5.1.124]
* PINK1 (128043231): serine\/threonine-protein kinase PINK1, mitochondrial [K05688; EC 2.7.11.1]
* ATP2A1 (128043941): sarcoplasmic/endoplasmic reticulum calcium ATPase 1 [K05853; EC 7.2.2.10]
* ATP2A2 (128062068): sarcoplasmic/endoplasmic reticulum calcium ATPase 2 isoform X1 [K05853; EC 7.2.2.10]
* ATP2A3 (128065652): sarcoplasmic/endoplasmic reticulum calcium ATPase 3 [K05853; EC 7.2.2.10]
* PLCB2 (128054050): 1-phosphatidylinositol 4,5-bisphosphate phosphodiesterase beta-2 [K05858; EC 3.1.4.11]
* PLCB1 (128058011): 1-phosphatidylinositol 4,5-bisphosphate phosphodiesterase beta-1 [K05858; EC 3.1.4.11]
* PLCB4 (128058303): 1-phosphatidylinositol 4,5-bisphosphate phosphodiesterase beta-4 [K05858; EC 3.1.4.11]
* PLCB3 (128068545): 1-phosphatidylinositol 4,5-bisphosphate phosphodiesterase beta-3 [K05858; EC 3.1.4.11]
* VDAC1 (128050636): voltage-dependent anion-selective channel protein 1 isoform X1 [K05862]
* 128058634: voltage-dependent anion channel protein 1 [K05862]
* SLC25A31 (128062431): ADP/ATP translocase 4 [K05863]
* SLC25A4 (128068228): ADP/ATP translocase 1 [K05863]
* SLC25A5 (128069760): ADP/ATP translocase 2 [K05863]
* SLC25A6 (128070620): ADP/ATP translocase 3 [K05863]
* PPID (128062069): peptidyl-prolyl cis-trans isomerase D [K05864; EC 5.2.1.8]
* MFN2 (128061807): mitofusin-2 [K06030; EC 3.6.5.-]
* PPP3R2 (128052606): calcineurin subunit B type 2 [K06268]
* PPP3R1 (128055318): calcineurin subunit B type 1 [K06268]
* ADRM1 (128058741): proteasomal ubiquitin receptor ADRM1 [K06691]
* PSMD9 (128062298): 26S proteasome non-ATPase regulatory subunit 9 [K06693]
* MTOR (128061687): serine/threonine-protein kinase mTOR [K07203; EC 2.7.11.1]
* TUBA8 (128047715): tubulin alpha-8 chain [K07374]
* 128048810: tubulin alpha-1C chain isoform X1 [K07374]
* 128048811: tubulin alpha-1C chain-like [K07374]
* 128048812: tubulin alpha-1B chain [K07374]
* 128048813: tubulin alpha-1A chain isoform X1 [K07374]
* TUBAL3 (128058048): tubulin alpha chain-like 3 [K07374]
* 128062492: tubulin alpha-3 chain [K07374]
* 128062504: tubulin alpha-3 chain-like [K07374]
* TUBA4A (128063978): tubulin alpha-4A chain isoform X1 [K07374]
* 128068330: tubulin alpha-1D chain [K07374]
* TUBB4A (128050745): tubulin beta-4A chain [K07375]
* TUBB (128055095): tubulin beta chain [K07375]
* TUBB4B (128055224): tubulin beta-4B chain [K07375]
* 128055993: tubulin beta-2A chain isoform X1 [K07375]
* 128055999: tubulin beta-2B chain-like [K07375]
* TUBB1 (128058492): tubulin beta-1 chain [K07375]
* 128063435: tubulin beta-3 chain [K07375]
* TUBB6 (128067310): tubulin beta-6 chain [K07375]
* PRPH (128047946): peripherin [K07607]
* KRAS (128047937): GTPase KRas [K07827]
* NRAS (128044537): GTPase NRas [K07828]
* RAB1A (128055355): ras-related protein Rab-1A [K07874]
* RAB5A (128060293): ras-related protein Rab-5A [K07887]
* RAB8A (128050786): ras-related protein Rab-8A [K07901]
* RAB39B (128070413): ras-related protein Rab-39B [K07925]
* NOX1 (128070185): NADPH oxidase 1 [K08008]
* ULK2 (128064482): serine/threonine-protein kinase ULK2 isoform X1 [K08269; EC 2.7.11.1]
* ATG13 (128060076): autophagy-related protein 13 isoform X1 [K08331]
* PIK3R4 (128053755): phosphoinositide 3-kinase regulatory subunit 4 isoform X1 [K08333; EC 2.7.11.1]
* BECN2 (128061248): beclin-2 [K08334]
* BECN1 (128065289): beclin-1 [K08334]
* HTRA2 (128055221): serine protease HTRA2, mitochondrial [K08669; EC 3.4.21.108]
* HSD17B10 (128070049): 3-hydroxyacyl-CoA dehydrogenase type-2 isoform X1 [K08683; EC 1.1.1.35, 1.1.1.178]
* 128046227: cytochrome c [K08738]
* 128053843: cytochrome c [K08738]
* 128053924: cytochrome c [K08738]
* 128054019: cytochrome c [K08738]
* 128069489: cytochrome c [K08738]
* UBC (128062305): polyubiquitin-C isoform X1 [K08770]
* UBB (128065532): polyubiquitin-B [K08770]
* LRRK2 (128048048): leucine-rich repeat serine\/threonine-protein kinase 2 [K08844; EC 2.7.11.1]
* ARAF (128070468): serine/threonine-protein kinase A-Raf isoform X1 [K08845; EC 2.7.11.1]
* ERN1 (128064658): serine/threonine-protein kinase/endoribonuclease IRE1 [K08852; EC 2.7.11.1, 3.1.26.-]
* EIF2AK3 (128056196): eukaryotic translation initiation factor 2-alpha kinase 3 [K08860; EC 2.7.11.1]
* CSNK1A1 (128050290): casein kinase I isoform X1 [K08957; EC 2.7.11.1]
* 128069547: LOW QUALITY PROTEIN: casein kinase I-like [K08957; EC 2.7.11.1]
* 128070116: casein kinase I-like [K08957; EC 2.7.11.1]
* 128070471: casein kinase I-like [K08957; EC 2.7.11.1]
* 128070472: casein kinase I [K08957; EC 2.7.11.1]
* 128070473: casein kinase I [K08957; EC 2.7.11.1]
* 128070474: casein kinase I [K08957; EC 2.7.11.1]
* CSNK1E (128048902): casein kinase I isoform X1 [K08960; EC 2.7.11.1]
* XBP1 (128062235): LOW QUALITY PROTEIN: X-box-binding protein 1 [K09027]
* ATF6 (128044797): cyclic AMP-dependent transcription factor ATF-6 alpha [K09054]
* 128052047: cyclic AMP-dependent transcription factor ATF-6 alpha [K09054]
* TRAP1 (128066595): TNF receptor-associated protein 1 [K09488]
* HSPA5 (128055367): endoplasmic reticulum chaperone BiP [K09490; EC 5.6.1.10]
* PPIF (128047614): peptidyl-prolyl cis-trans isomerase F, mitochondrial [K09565; EC 5.2.1.8]
* KIF5A (128047545): kinesin heavy chain [K10396; EC 5.6.1.3]
* KIF5B (128058018): kinesin-1 heavy chain [K10396; EC 5.6.1.3]
* KIF5C (128069375): kinesin heavy chain [K10396; EC 5.6.1.3]
* KLC4 (128056603): kinesin light chain 4 [K10407]
* KLC3 (128063815): kinesin light chain 3 [K10407]
* KLC1 (128066619): kinesin light chain 1 isoform X1 [K10407]
* KLC2 (128068956): kinesin light chain 2 [K10407]
* DNAH12 (128044382): dynein axonemal heavy chain 12 [K10408]
* DNAH1 (128047030): dynein axonemal heavy chain 1 [K10408]
* DNAH11 (128047054): dynein axonemal heavy chain 11 [K10408]
* DNAH6 (128056204): dynein axonemal heavy chain 6 [K10408]
* DNAH8 (128056768): dynein axonemal heavy chain 8 [K10408]
* DNAH14 (128061773): dynein axonemal heavy chain 14 [K10408]
* DNAH10 (128062274): dynein axonemal heavy chain 10 [K10408]
* DNAH9 (128064944): dynein axonemal heavy chain 9 [K10408]
* DNAH2 (128065143): dynein axonemal heavy chain 2 [K10408]
* DNAH17 (128065186): dynein axonemal heavy chain 17 [K10408]
* DNAH7 (128065390): dynein axonemal heavy chain 7 [K10408]
* DNAH5 (128066032): dynein axonemal heavy chain 5 [K10408]
* DNAH3 (128066343): dynein axonemal heavy chain 3 [K10408]
* DNAI1 (128052653): dynein axonemal intermediate chain 1 [K10409]
* DNALI1 (128045678): axonemal dynein light intermediate polypeptide 1 [K10410]
* DNAL1 (128054839): dynein axonemal light chain 1 [K10411]
* DNAL4 (128048596): dynein axonemal light chain 4 [K10412]
* DCTN2 (128048983): dynactin subunit 2 [K10424]
* DCTN3 (128052419): dynactin subunit 3 [K10425]
* DCTN4 (128050304): dynactin subunit 4 [K10426]
* DCTN5 (128062505): dynactin subunit 5 [K10427]
* DCTN6 (128068314): dynactin subunit 6 [K10428]
* MAP1LC3A (128058435): microtubule-associated proteins 1A/1B light chain 3A [K10435]
* MAP1LC3C (128061788): microtubule-associated proteins 1A/1B light chain 3C [K10435]
* MAP1LC3B (128062974): microtubule-associated proteins 1A/1B light chain 3B [K10435]
* UBE2G1 (128064885): ubiquitin-conjugating enzyme E2 G1 [K10575; EC 2.3.2.23]
* 128070052: LOW QUALITY PROTEIN: ubiquitin-conjugating enzyme E2 G1-like [K10575; EC 2.3.2.23]
* UBE2J1 (128053059): ubiquitin-conjugating enzyme E2 J1 isoform X1 [K10578; EC 2.3.2.23]
* UBA7 (128048423): ubiquitin-like modifier-activating enzyme 7 [K10698; EC 6.2.1.45]
* VAPB (128058185): vesicle-associated membrane protein-associated protein B\/C [K10707]
* DNAI2 (128065331): dynein axonemal intermediate chain 2 [K11143]
* NDUFB11 (128070595): NADH dehydrogenase [ubiquinone] 1 beta subcomplex subunit 11, mitochondrial [K11351]
* NDUFA12 (128048376): NADH dehydrogenase [ubiquinone] 1 alpha subcomplex subunit 12 [K11352]
* NDUFA13 (128051389): NADH dehydrogenase [ubiquinone] 1 alpha subcomplex subunit 13 [K11353]
* TOMM40L (128044353): mitochondrial import receptor subunit TOM40 [K11518]
* TOMM40 (128063139): mitochondrial import receptor subunit TOM40 [K11518]
* DERL1 (128059160): derlin-1 [K11519]
* CDK5R1 (128065372): cyclin-dependent kinase 5 activator 1 [K11716]
* DLG4 (128064844): disks large homolog 4 isoform X1 [K11828]
* ATXN3 (128066741): ataxin-3 [K11863; EC 3.4.22.-]
* PTGS2 (128061601): prostaglandin G/H synthase 2 [K11987; EC 1.14.99.1]
* CHMP2B (128053922): charged multivesicular body protein 2b [K12192]
* TANK (128043255): TRAF family member-associated NF-kappa-B activator [K12650]
* FUS (128061851): RNA-binding protein FUS isoform X1 [K13098]
* 128066972: LOW QUALITY PROTEIN: RNA-binding protein FUS-like [K13098]
* NOS1 (128062518): nitric oxide synthase, brain [K13240; EC 1.14.13.39]
* NOS2 (128065005): nitric oxide synthase, inducible [K13241; EC 1.14.13.39]
* VCP (128052368): transitional endoplasmic reticulum ATPase [K13525]
* BAK1 (128056082): bcl-2 homologous antagonist/killer isoform X1 [K14021]
* SQSTM1 (128051656): sequestosome-1 isoform X1 [K14381]
* VDAC2 (128047278): voltage-dependent anion-selective channel protein 2 [K15040]
* 128059118: voltage-dependent anion channel protein 2 [K15040]
* VDAC3 (128068182): voltage-dependent anion-selective channel protein 3 [K15041]
* PDYN (128058844): proenkephalin B (prodynorphin) [K15840]
* ACTR1B (128055261): beta-centractin [K16575]
* ACTR1A (128067658): alpha-centractin [K16575]
* ACTR10 (128054039): actin-related protein 10 [K16576]
* RB1CC1 (128059087): RB1-inducible coiled-coil protein 1 isoform X1 [K17589]
* ZFYVE1 (128054068): zinc finger FYVE domain-containing protein 1 [K17603]
* ATG14 (128054114): beclin 1-associated autophagy-related key regulator [K17889]
* ATG2B (128066396): autophagy-related protein 2 homolog B [K17906]
* ATG2A (128069275): autophagy-related protein 2 homolog A [K17906]
* WIPI2 (128063927): WD repeat domain phosphoinositide-interacting protein 2 isoform X1 [K17908]
* WIPI1 (128064420): WD repeat domain phosphoinositide-interacting protein 1 [K17908]
* AMBRA1 (128060116): activating molecule in BECN1-regulated autophagy protein 1 isoform X1 [K17985]
* SPG11 (128054463): spatacsin [K19026]
* PRKCB (128066420): protein kinase C beta type [K19662; EC 2.7.11.13]
* PRKCG (128063096): protein kinase C gamma type [K19663; EC 2.7.11.13]
* AGER (128056470): advanced glycosylation end product-specific receptor [K19722]
* ATG101 (128048049): autophagy-related protein 101 [K19730]
* OPTN (128058241): optineurin isoform X1 [K19946]
* SIGMAR1 (128052462): sigma non-opioid intracellular receptor [K20719]
* MCU (128047393): calcium uniporter protein, mitochondrial isoform X1 [K20858]
* NRBF2 (128047954): nuclear receptor-binding factor 2 [K21246]
* MFN1 (128043475): mitofusin 1 [K21356; EC 3.6.5.-]
* ULK1 (128062633): serine/threonine-protein kinase ULK1 isoform X1 [K21357; EC 2.7.11.1]
* CYBB (128070075): cytochrome b-245 heavy chain [K21421; EC 1.-.-.-]
* NOX4 (128068809): NADPH oxidase 4 [K21423; EC 1.6.3.-]
* FIG4 (128053242): phosphatidylinositol 3,5-bisphosphate 5-phosphatase [K22913; EC 3.1.3.-]
* TARDBP (128061195): TAR DNA-binding protein 43 isoform X1 [K23600]
* C9orf72 (128052346): guanine nucleotide exchange factor C9orf72 homolog [K23609]
* WDR41 (128054297): WD repeat-containing protein 41 [K23610]
* SMCR8 (128064415): guanine nucleotide exchange protein SMCR8 [K23611]
* ATXN1 (128055351): ataxin-1 [K23616]
* 128055942: ataxin-1 [K23616]
* ATXN1L (128063088): ataxin-1 [K23616]
* ATXN2L (128043151): ataxin-2-like protein isoform X1 [K23625]
* ATXN2 (128062056): ataxin-2 isoform X1 [K23625]
* SPTBN2 (128068676): spectrin beta chain, non-erythrocytic 2 [K23932]
